Organism: Zea mays
Source: MapMan bin assignment (MapMan store resource 537)

Genes assigned to this bin (2):
- LOC100274849 (uncharacterized LOC100274849)
- LOC100304347 (Pentatricopeptide repeat-containing protein pseudogene)

MapMan bin: Protein biosynthesis > organelle machinery > mitochondrial ribosome biogenesis > large ribosomal subunit proteome > component mL104
Identifier: 17.6.1.2.40
Parent bin: Protein biosynthesis > organelle machinery > mitochondrial ribosome biogenesis > large ribosomal subunit proteome
